A KEGG organism pathway
Organism: Pseudarthrobacter sp. NIBRBAC000502771 (Prokaryotes > Bacteria > Actinomycetota > Pseudarthrobacter)
The steps and any description are KEGG's general ones. This genome's genes are matched to them by orthology.

Reactions
  (6Z,9Z,12Z,15Z,18Z,21Z)-Tetracosahexaenoyl-CoA => (2E,6Z,9Z,12Z,15Z,18Z,21Z)-Tetracosaheptaenoyl-CoA. (6Z,9Z,12Z,15Z,18Z,21Z)-Tetracosahexaenoyl-CoA + Oxygen <=> (2E,6Z,9Z,12Z,15Z,18Z,21Z)-Tetracosaheptaenoyl-CoA + Hydrogen peroxide (R07934, EC 1.3.3.6). Catalysed by acyl-CoA oxidase: NIBR502771_15050.
  (6Z,9Z,12Z,15Z,18Z)-Tetracosapentaenoyl-CoA => (2E,6Z,9Z,12Z,15Z,18Z)-Tetracosahexaenoyl-CoA. (6Z,9Z,12Z,15Z,18Z)-Tetracosapentaenoyl-CoA + Oxygen <=> (2E,6Z,9Z,12Z,15Z,18Z)-Tetracosahexaenoyl-CoA + Hydrogen peroxide (R07950, EC 1.3.3.6). Catalysed by acyl-CoA oxidase: NIBR502771_15050.
  Palmitoyl-CoA => Hexadecanoic acid. Palmitoyl-CoA + H2O <=> CoA + Hexadecanoic acid (R01274, EC 3.1.2.2, 3.1.2.20, 3.1.2.-). Catalysed by acyl-CoA thioesterase I: NIBR502771_12435, NIBR502771_15575; acyl-CoA thioesterase II: NIBR502771_13560.
  Links Stearoyl-CoA and Oleoyl-CoA. Stearoyl-CoA + NADPH + H+ + Oxygen <=> Oleoyl-CoA + NADP+ + 2 H2O (R12048, EC 1.14.19.-). Catalysed by NADPH-dependent stearoyl-CoA 9-desaturase: NIBR502771_08170; stearoyl-CoA 9-desaturase NADPH oxidoreductase: NIBR502771_08165.

This pathway is Biosynthesis of unsaturated fatty acids - Pseudarthrobacter sp. NIBRBAC000502771.
KEGG pathway psni01040
Class: Metabolism > Lipid metabolism
